EMBL GEMs Microbacterium hominis NBRC 15708: 4 hydroxyphenylacetate catabolism
Organism: Microbacterium hominis NBRC 15708
7 reactions and 7 genes.
The model file names no subsystems; reactions are grouped by the subsystem or pathway that their identifiers have in BiGG, VMH, KEGG or MetaCyc, so a group may be only a fragment of its pathway.

1. 4 hydroxyphenylacetate 3 monooxygenase FADH2, EC 1.14.14.9
   FADH2 + O2 + 4-Hydroxyphenylacetate → FAD + H2O + 3-4-Dihydroxyphenylacetate  (cytosol)
   Genes: WP_061782350.1

2. 3 4 dihydroxyphenylacetate 2 3 dioxygenase, EC 1.13.11.15
   O2 + 3-4-Dihydroxyphenylacetate → H+ + 2-Hydroxy-5-carboxymethylmuconate-Semialdehyde  (cytosol)

3. 4 carboxy 2 hydroxymuconate 6 semialdehyde dehydrogenase, EC 1.2.1.60
   H2O + NAD+ + 2-Hydroxy-5-carboxymethylmuconate-Semialdehyde → 2 H+ + NADH + 5-Carboxymethyl-2-hydroxymuconate  (cytosol)
   Genes: WP_060960417.1

4. 4 hydroxyphenylacetate 3 monooxygenase nadh, EC 1.14.14.9
   H+ + NADH + O2 + 4-Hydroxyphenylacetate → H2O + NAD+ + 3-4-Dihydroxyphenylacetate  (cytosol)
   Genes: WP_061782350.1 or WP_061782351.1

5. 5 carboxy 2 oxohept 3 enedioate decarboxylation
   H+ + 5-Carboxy-2-oxohept-3-enedioate → CO2 + 2-Hydroxyhepta-2-4-dienedioate  (cytosol)
   Genes: WP_060958430.1 or WP_060959819.1

6. 2hh24dd hydratase
   H2O + 2-Hydroxyhepta-2-4-dienedioate → 4-Hydroxy-2-ketopimelate  (cytosol)
   Genes: WP_060960439.1

7. 4h2kpi Lyase, EC 4.1.2.52
   4-Hydroxy-2-ketopimelate → Pyruvate + Succinic semialdehyde  (cytosol)
   Genes: WP_061782589.1

Genes: WP_060960439.1, WP_061782589.1, WP_061782350.1, WP_060960417.1, WP_061782351.1, WP_060958430.1, WP_060959819.1